Trehalose biosynthesis in Enemella dayhoffiae

Class: Glycan biosynthesis. Proteins placed by automatic annotation (unreviewed entries).

Member: trehalose-phosphatase (EC 3.1.3.12). Genes: otsB (CGZ93_16975, A0A255GN57)
  alpha,alpha-trehalose 6-phosphate + H2O = alpha,alpha-trehalose + phosphate [RHEA:23420]
Other members. Genes: treZ (CGZ93_15590, A0A255GXS4)
